MapMan bin: Coenzyme metabolism > chlorophyll metabolism > chlorophyll catabolism > chlorophyll b reductase complex > component NYC1
Species: Saccharum spontaneum
Database: MapMan bin assignment (PLAZA 5.0)
Identifier: 7.13.2.4.1
Parent bin: Coenzyme metabolism > chlorophyll metabolism > chlorophyll catabolism > chlorophyll b reductase complex

Genes assigned to this bin (2):
- Sspon.03G0037420-2C
- Sspon.03G0037420-1B
